Organism: Medicago truncatula
Source: MapMan bin assignment (PLAZA 5.0)

Genes assigned to this bin (1):
- Medtr5g029230

MapMan bin: Lipid metabolism > glycerolipid biosynthesis > phosphatidate > plastidial phosphatidate biosynthesis > glycerol-3-phosphate acyltransferase (ATS1)
Identifier: 5.2.1.1.2
Parent bin: Lipid metabolism > glycerolipid biosynthesis > phosphatidate > plastidial phosphatidate biosynthesis
